A KEGG organism pathway
Organism: Pseudomonas shahriarae (Prokaryotes > Bacteria > other Gammaproteobacteria > Pseudomonas)
Projected from a reference pathway through KEGG orthologs, so not all of it need apply to this organism.

Reaction sequence 1:
(1) Oxaloacetate => Phosphoenolpyruvate. ATP + Oxaloacetate <=> ADP + Phosphoenolpyruvate + CO2 (R00341, EC 4.1.1.49). Catalysed by phosphoenolpyruvate carboxykinase (ATP): HU773_002080.
(2) Phosphoenolpyruvate <=> 2-Phospho-D-glycerate. 2-Phospho-D-glycerate <=> Phosphoenolpyruvate + H2O (R00658, EC 4.2.1.11). Catalysed by enolase 1/2/3: eno (HU773_006795).
(3) 2-Phospho-D-glycerate <=> 3-Phospho-D-glycerate (R01518, EC 5.4.2.12). Catalysed by 2,3-bisphosphoglycerate-independent phosphoglycerate mutase: gpmI (HU773_002395).
(4) 3-Phospho-D-glycerate <=> 3-Phospho-D-glyceroyl phosphate. ATP + 3-Phospho-D-glycerate <=> ADP + 3-Phospho-D-glyceroyl phosphate (R01512, EC 2.7.2.3). Catalysed by phosphoglycerate kinase: HU773_026070.
(5) 3-Phospho-D-glyceroyl phosphate <=> D-Glyceraldehyde 3-phosphate. D-Glyceraldehyde 3-phosphate + Orthophosphate + NAD+ <=> 3-Phospho-D-glyceroyl phosphate + NADH + H+ (R01061, EC 1.2.1.12). Catalysed by glyceraldehyde 3-phosphate dehydrogenase (phosphorylating): HU773_019545, gap (HU773_021805).
(6) D-Glyceraldehyde 3-phosphate <=> Glycerone phosphate (R01015, EC 5.3.1.1). Catalysed by triosephosphate isomerase (TIM): tpiA (HU773_004650).
(7) Glycerone phosphate + D-Glyceraldehyde 3-phosphate <=> D-Fructose 1,6-bisphosphate. D-Fructose 1,6-bisphosphate <=> Glycerone phosphate + D-Glyceraldehyde 3-phosphate (R01068, EC 4.1.2.13). Catalysed by fructose-bisphosphate aldolase, class II: fba (HU773_026055).
(8) D-Fructose 1,6-bisphosphate => D-Fructose 6-phosphate. D-Fructose 1,6-bisphosphate + H2O <=> D-Fructose 6-phosphate + Orthophosphate (R00762, EC 3.1.3.11). Catalysed by fructose-1,6-bisphosphatase I: HU773_002470.

Reaction sequence 2:
(1) Pyruvate + Thiamin diphosphate => 2-(alpha-Hydroxyethyl)thiamine diphosphate. Pyruvate + Thiamin diphosphate <=> 2-(alpha-Hydroxyethyl)thiamine diphosphate + CO2 (R00014, EC 1.2.4.1). Catalysed by pyruvate dehydrogenase E1 component: aceE (HU773_003010), mdeB (HU773_012490), aceE (HU773_016775).
(2) 2-(alpha-Hydroxyethyl)thiamine diphosphate + Enzyme N6-(lipoyl)lysine <=> [Dihydrolipoyllysine-residue acetyltransferase] S-acetyldihydrolipoyllysine + Thiamin diphosphate (R03270, EC 1.2.4.1). Catalysed by pyruvate dehydrogenase E1 component: aceE, mdeB.
(3) [Dihydrolipoyllysine-residue acetyltransferase] S-acetyldihydrolipoyllysine <=> Acetyl-CoA + Enzyme N6-(dihydrolipoyl)lysine. Acetyl-CoA + Enzyme N6-(dihydrolipoyl)lysine <=> CoA + [Dihydrolipoyllysine-residue acetyltransferase] S-acetyldihydrolipoyllysine (R02569, EC 2.3.1.12). Catalysed by pyruvate dehydrogenase E2 component (dihydrolipoyllysine-residue acetyltransferase): aceF (HU773_003005), HU773_017585.
  Alternative to steps 1-3: Pyruvate => Acetyl-CoA. Pyruvate + CoA + NAD+ <=> Acetyl-CoA + CO2 + NADH + H+ (R00209, EC 1.2.1.104). Catalysed by pyruvate dehydrogenase E1 component: aceE, mdeB; dihydrolipoyl dehydrogenase: lpdA (HU773_008840), lpdA (HU773_017075); pyruvate dehydrogenase E2 component (dihydrolipoyllysine-residue acetyltransferase): aceF, HU773_017585.
(4) Enzyme N6-(dihydrolipoyl)lysine <=> Enzyme N6-(lipoyl)lysine. Enzyme N6-(dihydrolipoyl)lysine + NAD+ <=> Enzyme N6-(lipoyl)lysine + NADH + H+ (R07618, EC 1.8.1.4). Catalysed by dihydrolipoyl dehydrogenase: lpdA.

Reaction sequence 3 (genes listed for only part of it):
(1) alpha-D-Glucose => alpha-D-Glucose 6-phosphate. ATP + alpha-D-Glucose <=> ADP + alpha-D-Glucose 6-phosphate (R01786, EC 2.7.1.2). Catalysed by glucokinase: HU773_021795.
(2) alpha-D-Glucose 6-phosphate <=> D-Fructose 6-phosphate (R13199, EC 5.3.1.9). Catalysed by glucose-6-phosphate isomerase: pgi (HU773_004730).
(3) D-Fructose 6-phosphate => D-Fructose 1,6-bisphosphate. Reaction R00756 or R05805. No gene is listed for this step.
(4) D-Fructose 1,6-bisphosphate <=> Glycerone phosphate + D-Glyceraldehyde 3-phosphate. Reaction R01068 (fba), as in step 7 of reaction sequence 1.
(5) Glycerone phosphate <=> D-Glyceraldehyde 3-phosphate. Reaction R01015 (tpiA), as in step 6 of reaction sequence 1.
(6) D-Glyceraldehyde 3-phosphate <=> 3-Phospho-D-glyceroyl phosphate. Reaction R01061 (HU773_019545, gap), as in step 5 of reaction sequence 1.
(7) 3-Phospho-D-glyceroyl phosphate <=> 3-Phospho-D-glycerate. Reaction R01512 (HU773_026070), as in step 4 of reaction sequence 1.
(8) 3-Phospho-D-glycerate <=> 2-Phospho-D-glycerate. Reaction R01518 (gpmI), as in step 3 of reaction sequence 1.
(9) 2-Phospho-D-glycerate <=> Phosphoenolpyruvate. Reaction R00658 (eno), as in step 2 of reaction sequence 1.
(10) Phosphoenolpyruvate => Pyruvate. ATP + Pyruvate <=> ADP + Phosphoenolpyruvate (R00200, EC 2.7.1.40). Catalysed by pyruvate kinase: pyk (HU773_008710), pyk (HU773_021730).

Further reactions:
  beta-D-Glucose => beta-D-Glucose 6-phosphate. ATP + beta-D-Glucose <=> ADP + beta-D-Glucose 6-phosphate (R01600, EC 2.7.1.2). Catalysed by glucokinase: HU773_021795.
  alpha-D-Glucose 6-phosphate <=> beta-D-Glucose 6-phosphate (R02739, EC 5.1.3.15, 5.3.1.9). Catalysed by glucose-6-phosphate 1-epimerase: HU773_000480; glucose-6-phosphate isomerase: pgi.
  alpha-D-Glucose 6-phosphate <=> beta-D-Fructose 6-phosphate (R02740, EC 5.3.1.9). Catalysed by glucose-6-phosphate isomerase: pgi.
  D-Glyceraldehyde 3-phosphate => 3-Phospho-D-glycerate. D-Glyceraldehyde 3-phosphate + NADP+ + H2O <=> 3-Phospho-D-glycerate + NADPH + H+ (R01058, EC 1.2.1.9). Catalysed by glyceraldehyde-3-phosphate dehydrogenase (NADP+): HU773_015320.
  Pyruvate <=> Phosphoenolpyruvate. ATP + Pyruvate + H2O <=> AMP + Phosphoenolpyruvate + Orthophosphate (R00199, EC 2.7.9.2). Catalysed by pyruvate, water dikinase: ppsA (HU773_020065).
  Acetate => Acetyl-CoA. ATP + Acetate + CoA <=> AMP + Diphosphate + Acetyl-CoA (R00235, EC 6.2.1.1). Catalysed by acetyl-CoA synthetase: acs (HU773_004725), HU773_013115, acs (HU773_020900).
  Acetaldehyde <=> Acetate. Acetaldehyde + NAD+ + H2O <=> Acetate + NADH + H+ (R00710, EC 1.2.1.3). Catalysed by aldehyde dehydrogenase (NAD+): HU773_010690, HU773_013620; alcohol / (R,R)-butanediol / aldehyde dehydrogenase: HU773_020760.
  Acetaldehyde <=> Acetate. Acetaldehyde + NADP+ + H2O <=> Acetate + NADPH + H+ (R00711, EC 1.2.1.-). Catalysed by aldehyde dehydrogenase: HU773_016955, HU773_024650.
  Ethanol <=> Acetaldehyde. Ethanol + NADP+ <=> Acetaldehyde + NADPH + H+ (R00746, EC 1.1.1.2). Catalysed by alcohol dehydrogenase (NADP+): HU773_011295, HU773_020355.
  Ethanol <=> Acetaldehyde. Ethanol + NAD+ <=> Acetaldehyde + NADH + H+ (R00754, EC 1.1.1.1). Catalysed by S-(hydroxymethyl)glutathione dehydrogenase / alcohol dehydrogenase: HU773_006815; alcohol dehydrogenase: yiaY (HU773_007350); alcohol / (R,R)-butanediol / aldehyde dehydrogenase: HU773_020760.
  D-Glucose 1-phosphate <=> alpha-D-Glucose 6-phosphate (R00959, EC 5.4.2.2). Catalysed by phosphoglucomutase: pgm (HU773_013760); phosphomannomutase / phosphoglucomutase: HU773_000120.
  Ethanol <=> Acetaldehyde. Ethanol + 2 Ferricytochrome c <=> 2 Ferrocytochrome c + Acetaldehyde + 2 H+ (R05198, EC 1.1.2.8). Catalysed by alcohol dehydrogenase (cytochrome c): exaA (HU773_016975).

Other genes on the map:
  HU773_001230: cytochrome c [K06150; EC 1.1.99.3]

This pathway is Glycolysis / Gluconeogenesis - Pseudomonas shahriarae.
KEGG pathway pshh00010
Class: Metabolism > Carbohydrate metabolism

Glycolysis is the process of converting glucose into pyruvate and generating small amounts of ATP (energy) and NADH (reducing power). It is a central pathway that produces important precursor metabolites: six-carbon compounds of glucose-6P and fructose-6P and three-carbon compounds of glycerone-P, glyceraldehyde-3P, glycerate-3P, phosphoenolpyruvate, and pyruvate. Acetyl-CoA, another important precursor metabolite, is produced by oxidative decarboxylation of pyruvate. When the enzyme genes of this pathway are examined in completely sequenced genomes, the reaction steps of three-carbon compounds from glycerone-P to pyruvate form a conserved core module, which is found in almost all organisms and which sometimes contains operon structures in bacterial genomes. Gluconeogenesis is a synthesis pathway of glucose from noncarbohydrate precursors. It is essentially a reversal of glycolysis with minor variations of alternative paths.

Modules complete in this genome:
  Glycolysis, core module involving three-carbon compounds (M00002)
  Gluconeogenesis, oxaloacetate => fructose-6P (M00003)
  Pyruvate oxidation, pyruvate => acetyl-CoA (M00307)
